MapMan bin: Protein homeostasis > ubiquitin-proteasome system > ubiquitin-fold protein conjugation > Cullin-based ubiquitylation complexes > CUL3-BTB E3 ubiquitin ligase complexes > BTB/POZ substrate adaptor activities > substrate adaptor (SETH6)
Species: Cucumis sativus L.
Database: MapMan bin assignment (PLAZA 5.0)
Identifier: 19.2.2.8.2.2.11
Parent bin: Protein homeostasis > ubiquitin-proteasome system > ubiquitin-fold protein conjugation > Cullin-based ubiquitylation complexes > CUL3-BTB E3 ubiquitin ligase complexes > BTB/POZ substrate adaptor activities

Genes assigned to this bin (1):
- CsaV3_7G028860
